Glycolysis in Corynebacterium sphenisci DSM 44792

Class: Carbohydrate degradation. Proteins placed by automatic annotation (unreviewed entries).

Sub-pathway: D-glyceraldehyde 3-phosphate and glycerone phosphate from D-glucose
Step 2 of 4: glucose-6-phosphate isomerase (EC 5.3.1.9). Genes: pgi (CSPHI_02480, A0A1L7CWA8)
  alpha-D-glucose 6-phosphate = beta-D-fructose 6-phosphate [RHEA:11816]
Step 3 of 4: 6-phosphofructokinase (EC 2.7.1.11). Genes: pfkA (CSPHI_04530, A0A1L7CX98)
  beta-D-fructose 6-phosphate + ATP = beta-D-fructose 1,6-bisphosphate + ADP + H(+) [RHEA:16109]
Step 4 of 4: fructose-bisphosphate aldolase (EC 4.1.2.13). Genes: CSPHI_11235 (A0A1L7D0H2)
  beta-D-fructose 1,6-bisphosphate = D-glyceraldehyde 3-phosphate + dihydroxyacetone phosphate [RHEA:14729]

Sub-pathway: D-glyceraldehyde 3-phosphate from glycerone phosphate
Step 1 of 1: triose-phosphate isomerase (EC 5.3.1.1). Genes: tpiA (CSPHI_06380, A0A1L7CY36)
  D-glyceraldehyde 3-phosphate = dihydroxyacetone phosphate [RHEA:18585]

Sub-pathway: pyruvate from D-glyceraldehyde 3-phosphate
Step 2 of 5: phosphoglycerate kinase (EC 2.7.2.3). Genes: pgk (CSPHI_06375, A0A1L7CY65)
  (2R)-3-phosphoglycerate + ATP = (2R)-3-phospho-glyceroyl phosphate + ADP [RHEA:14801]
Step 3 of 5: phosphoglycerate mutase (2,3-diphosphoglycerate-dependent) (EC 5.4.2.11); phosphoglycerate mutase (2,3-diphosphoglycerate-independent) (EC 5.4.2.12). Genes: gpmA (CSPHI_01100, A0A1L7CVQ2)
  (2R)-2-phosphoglycerate = (2R)-3-phosphoglycerate [RHEA:15901]
Step 4 of 5: phosphopyruvate hydratase (EC 4.2.1.11). Genes: eno (CSPHI_09075, A0A1L7CZ88)
  (2R)-2-phosphoglycerate = phosphoenolpyruvate + H2O [RHEA:10164]
Step 5 of 5: pyruvate kinase (EC 2.7.1.40). Genes: CSPHI_07450 (A0A1L7CYN5)
  pyruvate + ATP = phosphoenolpyruvate + ADP + H(+) [RHEA:18157]

Not placed at a step:
Other members. Genes: CSPHI_11810 (A0A1L7D0B2)
